Novobiocin biosynthesis - Rhodococcus gordoniae
KEGG pathway rgor00401
Organism: Rhodococcus gordoniae (Prokaryotes > Bacteria > Actinomycetota > Rhodococcus)
The steps and any description are KEGG's general ones. This genome's genes are matched to them by orthology.
Class: Metabolism > Biosynthesis of other secondary metabolites

[Reactions]
  L-Tyrosine <=> 3-(4-Hydroxyphenyl)pyruvate. L-Tyrosine + 2-Oxoglutarate <=> 3-(4-Hydroxyphenyl)pyruvate + L-Glutamate (R00734, EC 2.6.1.1, 2.6.1.9). Catalysed by aspartate aminotransferase: NMQ04_22230; histidinol-phosphate aminotransferase: hisC (NMQ04_01185), NMQ04_12325.
  Prephenate => 3-(4-Hydroxyphenyl)pyruvate. Prephenate + NAD+ <=> 3-(4-Hydroxyphenyl)pyruvate + CO2 + NADH + H+ (R01728, EC 1.3.1.12). Catalysed by prephenate dehydrogenase: NMQ04_01245.
